Organism: Pseudodesulfovibrio aespoeensis Aspo-2, genome GCF_000176915.2 (Thermodesulfobacteriota); 16 of 23 orthologous groups of one pathway present.

- AroQ, 3-dehydroquinate dehydratase (COG0757; EC 4.2.1.10): DAES_RS07895 (WP_013514511.1, 152 aa)
  3-dehydroquinate = 3-dehydroshikimate + H2O
- AroE, Shikimate 5-dehydrogenase (COG0169; EC 1.1.1.25): DAES_RS15875 (WP_013516061.1, 272 aa)
  shikimate + NADP(+) = 3-dehydroshikimate + NADPH + H(+)
- AroK, Shikimate kinase (COG0703; EC 2.7.1.71): DAES_RS06565 (WP_236608477.1, 199 aa), DAES_RS14265 (WP_013515741.1, 178 aa)
  shikimate + ATP = 3-phosphoshikimate + ADP + H(+)
- AroA, 5-enolpyruvylshikimate-3-phosphate synthase (COG0128; EC 2.5.1.19): DAES_RS04765 (WP_013513901.1, 452 aa), DAES_RS15225 (WP_013515930.1, 584 aa)
  3-phosphoshikimate + phosphoenolpyruvate = 5-O-(1-carboxyvinyl)-3-phosphoshikimate + phosphate
- AroC, Chorismate synthase (COG0082; EC 4.2.3.5): DAES_RS10430 (WP_013514989.1, 354 aa)
  5-O-(1-carboxyvinyl)-3-phosphoshikimate = chorismate + phosphate
- PheA, Chorismate mutase (COG1605; EC 5.4.99.5): DAES_RS04770 (WP_013513902.1, 367 aa), DAES_RS15225 (WP_013515930.1, 584 aa)
  chorismate = prephenate
- PheA2, Prephenate dehydratase (COG0077; EC 4.2.1.51): DAES_RS04770 (WP_013513902.1, 367 aa)
  prephenate + H(+) = 3-phenylpyruvate + CO2 + H2O
- TyrA, Prephenate dehydrogenase (COG0287; EC 1.3.1.12): DAES_RS04760 (WP_013513900.1, 256 aa)
  prephenate + NAD(+) = 3-(4-hydroxyphenyl)pyruvate + CO2 + NADH
- TrpE, Anthranilate/para-aminobenzoate synthases component I (COG0147): DAES_RS04755 (WP_013513899.1, 485 aa), DAES_RS16640 (WP_013516206.1, 432 aa)
- PabA, Anthranilate/para-aminobenzoate synthase component II (glutamine amidotransferase) (COG0512): DAES_RS04750 (WP_013513898.1, 190 aa), DAES_RS16645 (WP_013516207.1, 183 aa)
- TrpD, Anthranilate phosphoribosyltransferase glycosyltransferase domain (COG0547; EC 2.4.2.18): DAES_RS04745 (WP_013513897.1, 337 aa)
  N-(5-phospho-beta-D-ribosyl)anthranilate + diphosphate = 5-phospho-alpha-D-ribose 1-diphosphate + anthranilate
- TrpF, Phosphoribosylanthranilate isomerase (COG0135; EC 5.3.1.24): DAES_RS04735 (WP_013513895.1, 208 aa)
  N-(5-phospho-beta-D-ribosyl)anthranilate = 1-(2-carboxyphenylamino)-1-deoxy-D-ribulose 5-phosphate
- TrpC, Indole-3-glycerol phosphate synthase (COG0134; EC 4.1.1.48): DAES_RS04740 (WP_013513896.1, 256 aa)
  1-(2-carboxyphenylamino)-1-deoxy-D-ribulose 5-phosphate + H(+) = (1S,2R)-1-C-(indol-3-yl)glycerol 3-phosphate + CO2 + H2O
- TrpA, Tryptophan synthase alpha chain (COG0159; EC 4.2.1.20): DAES_RS04725 (WP_013513893.1, 253 aa)
  (1S,2R)-1-C-(indol-3-yl)glycerol 3-phosphate + L-serine = D-glyceraldehyde 3-phosphate + L-tryptophan + H2O
- TrpB, Tryptophan synthase beta chain (COG0133; EC 4.2.1.20): DAES_RS04730 (WP_013513894.1, 387 aa)
  (1S,2R)-1-C-(indol-3-yl)glycerol 3-phosphate + L-serine = D-glyceraldehyde 3-phosphate + L-tryptophan + H2O
- TrpB2, Predicted alternative tryptophan synthase beta-subunit (paralog of TrpB) (COG1350; EC 4.2.1.20): DAES_RS13435 (WP_013515578.1, 447 aa)
  (1S,2R)-1-C-(indol-3-yl)glycerol 3-phosphate + L-serine = D-glyceraldehyde 3-phosphate + L-tryptophan + H2O
Not found in this genome: AroGA (COG2876), AroG1 (COG0722), AroG2 (COG3200), AroB (COG0337), AroD (COG0710), AroK2 (COG1685), AroH (COG4401)

Pathway or system: Aromatic amino acid biosynthesis.
